EMBL GEMs Sinomonas mesophila MPKL 26: Alanine and Aspartate Metabolism
Organism: Sinomonas mesophila MPKL 26
7 reactions and 12 genes.
The model file names no subsystems; reactions are grouped by the subsystem or pathway that their identifiers have in BiGG, VMH, KEGG or MetaCyc, so a group may be only a fragment of its pathway.

1. Alanine racemase, EC 5.1.1.1
   L-Alanine <-> D-Alanine  (cytosol)
   Genes: WP_077489920.1

2. L-alanine transaminase, EC 2.6.1.2
   2-Oxoglutarate + L-Alanine <-> L-Glutamate + Pyruvate  (cytosol)
   Genes: WP_077487762.1 or WP_077489961.1

3. Aspartate transaminase, EC 2.6.1.1
   2-Oxoglutarate + L-Aspartate <-> L-Glutamate + Oxaloacetate  (cytosol)
   Genes: WP_077488057.1 or WP_077489383.1 or WP_077489961.1 or WP_077490219.1 or WP_077490619.1

4. Aspartate semialdehyde dehydrogenase  irreversible, EC 1.2.1.11
   4-Phospho-L-aspartate + H+ + Nicotinamide adenine dinucleotide phosphate - reduced -> L-Aspartate 4-semialdehyde + Nicotinamide adenine dinucleotide phosphate + Phosphate  (cytosol)
   Genes: WP_077490598.1

5. Asparagine synthase (glutamine-hydrolysing), EC 6.3.5.4
   L-Aspartate + ATP + L-Glutamine + H2O -> AMP + L-Asparagine + L-Glutamate + H+ + Diphosphate  (cytosol)
   Genes: WP_077487841.1

6. L-aspartate oxidase, EC 1.4.3.2
   L-Aspartate + H2O + O2 -> Hydrogen peroxide + Ammonium + Oxaloacetate  (cytosol)
   Genes: WP_077490253.1

7. L-aspartase, EC 4.3.1.1
   L-Aspartate -> Fumarate + Ammonium  (cytosol)
   Genes: WP_077487621.1 or WP_077488712.1

Genes: WP_077489920.1, WP_077487762.1, WP_077489961.1, WP_077490598.1, WP_077487841.1, WP_077490253.1, WP_077487621.1, WP_077488712.1, WP_077488057.1, WP_077489383.1, WP_077490219.1, WP_077490619.1